# Amino sugar and nucleotide sugar metabolism - Candidatus Chlorohelix allophototropha
KEGG pathway call00520
Organism: Candidatus Chlorohelix allophototropha (Prokaryotes > Bacteria > Chloroflexota > Chlorohelix)
The steps and any description are KEGG's general ones. This genome's genes are matched to them by orthology.
Class: Metabolism > Glycan biosynthesis and metabolism

[GDP-Man biosynthesis, Fru-6P => GDP-Man (module M01000, complete in this genome)]
(1) D-Fructose 6-phosphate <=> D-Mannose 6-phosphate. D-Mannose 6-phosphate <=> D-Fructose 6-phosphate (R00772, EC 5.3.1.8). Catalysed by mannose-6-phosphate isomerase: OZ401_000392.
(2) D-Mannose 6-phosphate <=> D-Mannose 1-phosphate (R01818, EC 5.4.2.8). Catalysed by mannose-1-phosphate guanylyltransferase / phosphomannomutase: OZ401_000793.
(3) D-Mannose 1-phosphate <=> GDP-mannose. GTP + D-Mannose 1-phosphate <=> Diphosphate + GDP-mannose (R00885, EC 2.7.7.13). Catalysed by mannose-1-phosphate guanylyltransferase: OZ401_000299; mannose-1-phosphate guanylyltransferase / phosphomannomutase: OZ401_000793.

[UDP-Gal biosynthesis, Gal => UDP-Gal (module M00554, complete in this genome)]
(1) alpha-D-Galactose => alpha-D-Galactose 1-phosphate. ATP + alpha-D-Galactose <=> ADP + alpha-D-Galactose 1-phosphate (R01092, EC 2.7.1.6). Catalysed by galactokinase: galK (OZ401_002972).
(2) alpha-D-Galactose 1-phosphate <=> UDP-alpha-D-galactose. UDP-glucose + alpha-D-Galactose 1-phosphate <=> D-Glucose 1-phosphate + UDP-alpha-D-galactose (R00955, EC 2.7.7.12). Catalysed by UDPglucose--hexose-1-phosphate uridylyltransferase: galT (OZ401_003198), OZ401_004075.

[UDP-GlcA/GalA biosynthesis, UDP-Glc => UDP-GlcA => UDP-GalA (module M00999, complete in this genome)]
(1) UDP-glucose => UDP-glucuronate. UDP-glucose + H2O + 2 NAD+ <=> UDP-glucuronate + 2 NADH + 2 H+ (R00286, EC 1.1.1.22). Catalysed by UDPglucose 6-dehydrogenase: OZ401_000570, OZ401_001730.
(2) UDP-glucuronate <=> UDP-D-galacturonate (R01385, EC 5.1.3.6). Catalysed by UDP-glucuronate 4-epimerase: OZ401_002011.

[UDP-MurNAc biosynthesis, Fru-6P => UDP-MurNAc (module M00995, partly present)]
(1) D-Fructose 6-phosphate => D-Glucosamine 6-phosphate. L-Glutamine + D-Fructose 6-phosphate <=> L-Glutamate + D-Glucosamine 6-phosphate (R00768, EC 2.6.1.16). Catalysed by glutamine---fructose-6-phosphate transaminase (isomerizing): OZ401_001194, glmS (OZ401_001856), glmS (OZ401_003503).
(2) D-Glucosamine 6-phosphate <=> alpha-D-Glucosamine 1-phosphate. Reaction R02060. No gene is listed for this step.
(3) alpha-D-Glucosamine 1-phosphate => N-Acetyl-alpha-D-glucosamine 1-phosphate. Acetyl-CoA + alpha-D-Glucosamine 1-phosphate <=> CoA + N-Acetyl-alpha-D-glucosamine 1-phosphate (R05332, EC 2.3.1.157). Catalysed by bifunctional UDP-N-acetylglucosamine pyrophosphorylase / glucosamine-1-phosphate N-acetyltransferase: glmU (OZ401_003266).
(4) N-Acetyl-alpha-D-glucosamine 1-phosphate => UDP-N-acetyl-alpha-D-glucosamine. UTP + N-Acetyl-alpha-D-glucosamine 1-phosphate <=> Diphosphate + UDP-N-acetyl-alpha-D-glucosamine (R00416, EC 2.7.7.23). Catalysed by bifunctional UDP-N-acetylglucosamine pyrophosphorylase / glucosamine-1-phosphate N-acetyltransferase: glmU.
(5) UDP-N-acetyl-alpha-D-glucosamine => UDP-N-acetyl-3-(1-carboxyvinyl)-D-glucosamine. Phosphoenolpyruvate + UDP-N-acetyl-alpha-D-glucosamine <=> UDP-N-acetyl-3-(1-carboxyvinyl)-D-glucosamine + Orthophosphate (R00660, EC 2.5.1.7). Catalysed by UDP-N-acetylglucosamine 1-carboxyvinyltransferase: murA (OZ401_003887).
(6) UDP-N-acetyl-3-(1-carboxyvinyl)-D-glucosamine => UDP-N-acetylmuramate. UDP-N-acetylmuramate + NAD+ <=> UDP-N-acetyl-3-(1-carboxyvinyl)-D-glucosamine + NADH + H+ (R03191, EC 1.3.1.98). Catalysed by UDP-N-acetylmuramate dehydrogenase: murB (OZ401_002159). Alternatively: UDP-N-acetylmuramate + NADP+ <=> UDP-N-acetyl-3-(1-carboxyvinyl)-D-glucosamine + NADPH + H+ (R03192, EC 1.3.1.98). Catalysed by UDP-N-acetylmuramate dehydrogenase: murB.

[UDP-Glc biosynthesis, Glc => UDP-Glc (module M00549, partly present)]
(1) alpha-D-Glucose => alpha-D-Glucose 6-phosphate. ATP + alpha-D-Glucose <=> ADP + alpha-D-Glucose 6-phosphate (R01786, EC 2.7.1.2). Catalysed by glucokinase: OZ401_000510, OZ401_001962, OZ401_004116.
(2) alpha-D-Glucose 6-phosphate <=> D-Glucose 1-phosphate. D-Glucose 1-phosphate <=> alpha-D-Glucose 6-phosphate (R00959, EC 5.4.2.2). Catalysed by phosphoglucomutase: pgm (OZ401_002577).
(3) D-Glucose 1-phosphate <=> UDP-glucose. Reaction R00289. No gene is listed for this step.

[Further reactions]
1,6-Anhydro-N-acetyl-beta-muramate => N-Acetylmuramic acid 6-phosphate. ATP + 1,6-Anhydro-N-acetyl-beta-muramate + H2O <=> ADP + N-Acetylmuramic acid 6-phosphate (R12755, EC 2.7.1.170). Catalysed by anhydro-N-acetylmuramic acid kinase: OZ401_003615.
UDP-glucuronate => UDP-D-xylose. UDP-glucuronate <=> UDP-D-xylose + CO2 (R01384, EC 4.1.1.35). Catalysed by UDP-glucuronate decarboxylase: OZ401_000571, OZ401_002014.
UDP-glucose <=> UDP-alpha-D-galactose (R00291, EC 5.1.3.2). Catalysed by UDP-glucose 4-epimerase: galE (OZ401_003504), galE (OZ401_003569).
N-Acetyl-D-glucosamine 6-phosphate => D-Glucosamine 6-phosphate. N-Acetyl-D-glucosamine 6-phosphate + H2O <=> D-Glucosamine 6-phosphate + Acetate (R02059, EC 3.5.1.25). Catalysed by N-acetylglucosamine-6-phosphate deacetylase: nagA (OZ401_000869).
Chitobiose => N-Acetyl-D-glucosamine. Chitobiose + H2O <=> 2 N-Acetyl-D-glucosamine (R00022, EC 3.2.1.52). Catalysed by beta-N-acetylhexosaminidase: OZ401_000870.
N-Acetylmuramic acid 6-phosphate <=> N-Acetyl-D-glucosamine 6-phosphate. (R)-Lactate + N-Acetyl-D-glucosamine 6-phosphate <=> N-Acetylmuramic acid 6-phosphate + H2O (R08555, EC 4.2.1.126). Catalysed by N-acetylmuramic acid 6-phosphate etherase: murQ (OZ401_000872).
alpha-D-Glucose 6-phosphate <=> beta-D-Fructose 6-phosphate (R02740, EC 5.3.1.9). Catalysed by glucose-6-phosphate isomerase: pgi (OZ401_001297).
alpha-D-Glucose 6-phosphate <=> D-Fructose 6-phosphate (R13199, EC 5.3.1.9). Catalysed by glucose-6-phosphate isomerase: pgi.
D-Glucose 1-phosphate <=> ADP-glucose. ATP + D-Glucose 1-phosphate <=> Diphosphate + ADP-glucose (R00948, EC 2.7.7.27). Catalysed by glucose-1-phosphate adenylyltransferase: OZ401_003789, OZ401_004693.
D-Glucose 1-phosphate => dTDP-glucose. dTTP + D-Glucose 1-phosphate <=> Diphosphate + dTDP-glucose (R02328, EC 2.7.7.24). Catalysed by glucose-1-phosphate thymidylyltransferase: OZ401_002371, OZ401_003523.
D-Fructose => D-Fructose 6-phosphate. ATP + D-Fructose <=> ADP + D-Fructose 6-phosphate (R00760, EC 2.7.1.4). Catalysed by fructokinase: OZ401_001969, OZ401_004532.

[Modules complete in this genome]
UDP-Gal biosynthesis, Gal => UDP-Gal (M00554)
UDP-GlcA/GalA biosynthesis, UDP-Glc => UDP-GlcA => UDP-GalA (M00999)
GDP-Man biosynthesis, Fru-6P => GDP-Man (M01000)
